CTP biosynthesis via de novo pathway in Helicobacter anseris

Class: Pyrimidine metabolism. Proteins placed by automatic annotation (unreviewed entries).

Sub-pathway: UDP from UMP (UMPK route)
Step 1 of 1: UMP kinase (EC 2.7.4.22). Genes: pyrH (CQA57_03205, A0A3D8J9J9)
  UMP + ATP = UDP + ADP [RHEA:24400]

Sub-pathway: CTP from UDP
Step 2 of 2: CTP synthase (glutamine hydrolyzing) (EC 6.3.4.2). Genes: pyrG (CQA57_06195, A0A3D8J6U6)
  UTP + L-glutamine + ATP + H2O = CTP + L-glutamate + ADP + phosphate + 2 H(+) [RHEA:26426]
  UTP + NH4(+) + ATP = CTP + ADP + phosphate + 2 H(+) [RHEA:16597]
  L-glutamine + H2O = L-glutamate + NH4(+) [RHEA:15889]
